AGORA2 Brevibacillus borstelensis AK1: CoA synthesis
Organism: Brevibacillus borstelensis AK1
12 reactions and 11 genes.

- apoprotein + Coenzyme A -> acyl carrier protein + proton + adenosine 3,5-bismonophosphate(4-) in the cytosol. acyl-carrier protein synthase (EC 2.7.8.7), encoded by g.31926.CDS.3147.
- ATP + pantetheine <-> ADP + proton + Pantetheine 4-phosphate in the cytosol. ATP:Pantothenate 4-Phosphotransferase (EC 2.7.1.33), encoded by 1300222.3.2155_7.peg or 1300222.3.4065_9.peg.
- ATP + proton + Pantetheine 4-phosphate -> Dephospho-CoA + Diphosphate in the cytosol. Phosphopantetheine Adenylyltransferase (Ec 2.7.7.3), encoded by 1300222.3.388_15.peg.
- ATP + Dephospho-CoA -> ADP + Coenzyme A + proton in the cytosol. Dephospho Coenzyme A Kinase (EC 2.7.1.24), encoded by 1300222.3.2051_12.peg.
- 2-Dehydropantoate <-> 3-methyl-2-oxobutanoate + formaldehyde in the cytosol. 2 dehydropantoate formaldehyde lyase 3 methyl 2 oxobutanoate forming, encoded by g.31926.CDS.3205.
- 3-methyl-2-oxobutanoate + Water + 5,10-Methylenetetrahydrofolate -> 2-Dehydropantoate + 5,6,7,8-Tetrahydrofolate in the cytosol. 3-methyl-2-oxobutanoate hydroxymethyltransferase (EC 2.1.2.11), encoded by 1300222.3.1246.peg.
- 2-Dehydropantoate + proton + Nicotinamide adenine dinucleotide phosphate - reduced -> Nicotinamide adenine dinucleotide phosphate + (R)-Pantoate in the cytosol. 2-dehydropantoate 2-reductase (EC 1.1.1.169), encoded by 1300222.3.4583.peg.
- beta-alanine + ATP + (R)-Pantoate -> AMP + proton + (R)-Pantothenate + Diphosphate in the cytosol. pantothenate synthase (EC 6.3.2.1), encoded by 1300222.3.1245.peg.
- ATP + (R)-Pantothenate -> D-4-Phosphopantothenate + ADP + proton in the cytosol. Pantothenate Kinase (EC 2.7.1.33), encoded by 1300222.3.2155_7.peg or 1300222.3.4065_9.peg.
- D-4-Phosphopantothenate + ATP + L-cysteine -> N-((R)-4-Phosphopantothenoyl)-L-cysteine + AMP + proton + Diphosphate in the cytosol. Phosphopantothenate-Cysteine Ligase (EC 6.3.2.-, 6.3.2.5), encoded by 1300222.3.peg.477.
- N-((R)-4-Phosphopantothenoyl)-L-cysteine + proton -> Carbon dioxide + Pantetheine 4-phosphate in the cytosol. Phosphopantothenoylcysteine Decarboxylase (EC 4.1.1.36), encoded by 1300222.3.477.peg.
- D-4-Phosphopantothenate + CTP + L-cysteine -> N-((R)-4-Phosphopantothenoyl)-L-cysteine + CMP + proton + Diphosphate in the cytosol. (R)-4-Phosphopantothenate:L-Cysteine Ligase Ec:6.3.2.5, encoded by 1300222.3.477.peg.